LPS lipid A biosynthesis in Ewingella americana

Class: Bacterial outer membrane biogenesis. Proteins placed by automatic annotation (unreviewed entries).

Member: glucosamine-1-phosphate N-acetyltransferase (EC 2.3.1.157); UDP-N-acetylglucosamine diphosphorylase (EC 2.7.7.23). Genes: glmU (EAH77_23190, A0A502G1W5)
  alpha-D-glucosamine 1-phosphate + acetyl-CoA = N-acetyl-alpha-D-glucosamine 1-phosphate + CoA + H(+) [RHEA:13725]
  N-acetyl-alpha-D-glucosamine 1-phosphate + UTP + H(+) = UDP-N-acetyl-alpha-D-glucosamine + diphosphate [RHEA:13509]
